Ubiquinone and other terpenoid-quinone biosynthesis in Campylobacter ureolyticus UMB0112
Subsystem of AGORA2 Campylobacter ureolyticus UMB0112, a genome-scale metabolic model of Campylobacter ureolyticus UMB0112, version 2.01. It holds 13 reactions.

reaction | equation | compartment | EC | gene rule | PMID
CHRPL: Chorismate pyruvate lyase | chorismate → 4-hydroxybenzoate + Pyruvate | cytosol | 4.1.3.40 | - | -
HBZOPT: Hydroxybenzoate octaprenyltransferase | 4-hydroxybenzoate + all-trans-Octaprenyl diphosphate → 3-Octaprenyl-4-hydroxybenzoate + Diphosphate | cytosol | 2.5.1.39 | - | -
OPHBDC: Octaprenyl-hydroxybenzoate decarboxylase | 3-Octaprenyl-4-hydroxybenzoate + H+ → 2-Octaprenylphenol + CO2 | cytosol | 4.1.1.- | - | -
OPHHX3: 2-Octaprenylphenol hydroxylase (anaerobic) | 2-Octaprenylphenol + 2 ATP + 3 H2O + NAD+ → 2-Octaprenyl-6-hydroxyphenol + 2 ADP + 3 H+ + NADH + 2 phosphate | cytosol | - | - | -
OHPHM: 2-octaprenyl-6-hydroxyphenol methylase | 2-Octaprenyl-6-hydroxyphenol + S-Adenosyl-L-methionine → 2-Octaprenyl-6-methoxyphenol + S-Adenosyl-L-homocysteine + H+ | cytosol | 2.1.1.222, 2.1.1.64 | - | -
OMPHHX3: 2-octaprenyl-6-methoxyphenol hydroxylase (anaerobic) | 2-Octaprenyl-6-methoxyphenol + 2 ATP + 3 H2O + NAD+ → 2-Octaprenyl-6-methoxy-1,4-benzoquinol + 2 ADP + 3 H+ + NADH + 2 phosphate | cytosol | 1.14.13.- | - | -
OMBZLM: 2-Octaprenyl-6-methoxy-benzoquinol methylase | 2-Octaprenyl-6-methoxy-1,4-benzoquinol + S-Adenosyl-L-methionine → 2-Octaprenyl-3-methyl-6-methoxy- 1,4-benzoquinol + S-Adenosyl-L-homocysteine + H+ | cytosol | 2.1.1.201 | - | -
OMMBLHX3: 2-Octaprenyl-3-methyl-6-methoxy-1,4-benzoquinol hydroxylase (anaerobic) | 2-Octaprenyl-3-methyl-6-methoxy- 1,4-benzoquinol + 2 ATP + 3 H2O + NAD+ → 2-Octaprenyl-3-methyl-5-hydroxy-6-methoxy-1,4-benzoquinol + 2 ADP + 3 H+ + NADH + 2 phosphate | cytosol | 1.14.13.- | - | -
DMQMT: 3-Dimethylubiquinonol 3-methyltransferase | 2-Octaprenyl-3-methyl-5-hydroxy-6-methoxy-1,4-benzoquinol + S-Adenosyl-L-methionine → S-Adenosyl-L-homocysteine + H+ + Ubiquinol-8 | cytosol | 2.1.1.64 | - | -
AMMQT7rev: S-adenosylmethione:2-demthylmenaquinone methyltransferase (menaquinone 7), reversed | S-Adenosyl-L-homocysteine + H+ + Menaquinone 7 → 2-Demethylmenaquinone 7 + S-Adenosyl-L-methionine | cytosol | 2.1.1.163 | - | -
DHNAOT7: 1,4-dihydroxy-2-naphthoate polyprenyltransferase | 2-Demethylmenaquinone 7 + CO2 + NADH + Diphosphate → 1,4-Dihydroxy-2-naphthoate + all-trans-Heptaprenyl diphosphate + NAD+ | cytosol | 2.5.1.74 | - | -
DHNAOT4: 1,4-dihydroxy-2-naphthoate octaprenyltransferase | 1,4-Dihydroxy-2-naphthoate + H+ + all-trans-Octaprenyl diphosphate → 2-Demethylmenaquinol 8 + CO2 + Diphosphate | cytosol | 2.5.1.74 | - | -
AMMQLT8: S-adenosylmethione:2-demthylmenaquinole methyltransferase (menaquinone 8) | 2-Demethylmenaquinol 8 + S-Adenosyl-L-methionine → S-Adenosyl-L-homocysteine + H+ + Menaquinol 8 | cytosol | 2.1.1.163 | - | -